Organism: Aegilops tauschii
Source: MapMan bin assignment (PLAZA 5.0)

Component DDP (3):
AET2Gv20254200 AET5Gv20351900 AET4Gv20275400

Component MSI3 (1):
AET5Gv20763700

MapMan bin: Chromatin organisation > nucleosome remodeling > ISWI chromatin remodeling complexes > ISWI-CDM complex
Identifier: 12.4.2.2
Parent bin: Chromatin organisation > nucleosome remodeling > ISWI chromatin remodeling complexes
Child terms with annotated genes: Chromatin organisation > nucleosome remodeling > ISWI chromatin remodeling complexes > ISWI-CDM complex > component DDP (3); Chromatin organisation > nucleosome remodeling > ISWI chromatin remodeling complexes > ISWI-CDM complex > component MSI3 (1)
